Pathway: Quorum sensing - Cobetia marina
KEGG pathway cmai02024
Organism: Cobetia marina (Prokaryotes > Bacteria > other Gammaproteobacteria > Cobetia)
Derived from the reference map by orthology, which does not show that the pathway is active here.
Class: Cellular Processes > Cellular community - prokaryotes

Interactions and regulation (reference wiring, genes placed by orthology):
  Key: -> activation, -| inhibition, => induced expression, =| repressed expression, --- binding, -+- dissociation, ..> indirect effect, -/- lost interaction, ... state change.
  BFX80_07895 [qseC] -> BFX80_07890 [qseB]; BFX80_15205 [glrR] (phosphorylation)
  BFX80_07890 [qseB] => BFX80_08555 [flhC]
  BFX80_15215 [glrK] -> BFX80_15205 [glrR] (phosphorylation)
  BFX80_17150 [luxS] is linked to R-THMF (relation type not given)

Genes:
  BFX80_17150: S-ribosylhomocysteine lyase [K07173; EC 4.4.1.21]
  BFX80_16155: hypothetical protein [K10912]
  BFX80_11875: RNA chaperone Hfq [K03666]
  BFX80_14045: anthranilate synthase component I [K01657; EC 4.1.3.27]
  BFX80_14040: anthranilate/aminodeoxychorismate synthase component II [K01658; EC 4.1.3.27]
  BFX80_12560: 3-deoxy-7-phosphoheptulonate synthase [K01626; EC 2.5.1.54]
  BFX80_01745: 3-deoxy-7-phosphoheptulonate synthase [K01626; EC 2.5.1.54]
  BFX80_07895: hypothetical protein [K07645; EC 2.7.13.3]
  BFX80_07890: DNA-binding response regulator [K07666]
  BFX80_15215: two-component sensor histidine kinase [K07711; EC 2.7.13.3]
  BFX80_15205: two-component system response regulator GlrR [K07715]
  BFX80_08555: transcriptional regulator FlhC [K02402]
  BFX80_07780: ABC transporter substrate-binding protein [K02055]
  BFX80_10715: signal peptide prediction [K02055]
  BFX80_11430: spermidine/putrescine ABC transporter substrate-binding protein [K02055]
  BFX80_11420: polyamine ABC transporter permease [K02053]
  BFX80_07770: ABC transporter permease [K02054]
  BFX80_11425: ABC transporter permease [K02054]
  BFX80_07760: ABC transporter ATP-binding protein [K02052]
  BFX80_11435: spermidine/putrescine ABC transporter ATP-binding protein [K02052]
  BFX80_02255: ABC transporter permease [K01999]
  BFX80_08000: leucine ABC transporter subunit substrate-binding protein LivK [K01999]
  BFX80_02260: ABC transporter permease [K01997]
  BFX80_08005: branched-chain amino acid ABC transporter permease LivH [K01997]
  BFX80_02265: ABC transporter permease [K01998]
  BFX80_08010: high-affinity branched-chain amino acid ABC transporter permease LivM [K01998]
  BFX80_02245: ABC transporter ATP-binding protein [K01995]
  BFX80_08015: high-affinity branched-chain amino acid ABC transporter ATP-binding protein LivG [K01995]
  BFX80_02250: ABC transporter ATP-binding protein [K01996]
  livF (BFX80_08020): branched-chain amino acid ABC transporter ATP-binding protein [K01996]
  BFX80_09485: hypothetical protein [K20276]
  BFX80_02850: hypothetical protein [K20276]
  BFX80_03360: hypothetical protein [K20276]
  BFX80_07840: hypothetical protein [K20276]
  BFX80_14430: long-chain fatty acid--CoA ligase [K01897; EC 6.2.1.3]
  BFX80_09290: long-chain fatty acid--CoA ligase [K01897; EC 6.2.1.3]
  BFX80_08965: transcriptional repressor [K09823]
  BFX80_16915: GTP cyclohydrolase II [K01497; EC 3.5.4.25]
  BFX80_04315: riboflavin biosynthesis protein RibD [K11752; EC 3.5.4.26, 1.1.1.193]
  BFX80_01105: hypothetical protein [K09936]
  BFX80_01385: peptide ABC transporter substrate-binding protein [K15580]
  BFX80_01390: peptide ABC transporter substrate-binding protein [K15580]
  oppB (BFX80_01380): oligopeptide transporter permease [K15581]
  BFX80_01375: peptide ABC transporter permease [K15582]
  BFX80_01370: microcin ABC transporter ATP-binding protein [K10823]
  BFX80_10045: ABC transporter substrate-binding protein [K02035]
  BFX80_09050: nickel/dipeptide/oligopeptide ABC transporter substrate-binding protein [K02035]
  BFX80_10040: ABC transporter permease [K02033]
  BFX80_09055: ABC transporter permease [K02033]
  BFX80_10035: ABC transporter permease [K02034]
  BFX80_09060: ABC transporter permease [K02034]
  BFX80_10030: hypothetical protein [K02031]
  BFX80_09065: methionine ABC transporter ATP-binding protein [K02031]
  BFX80_09070: ABC transporter ATP-binding protein [K02032]
  BFX80_17195: membrane protein insertase YidC [K03217]
  BFX80_00535: preprotein translocase subunit SecE [K03073]
  BFX80_16460: preprotein translocase subunit SecG [K03075]
  BFX80_00700: preprotein translocase subunit SecY [K03076]
  BFX80_02790: preprotein translocase subunit YajC [K03210]
  BFX80_13455: preprotein translocase subunit SecA [K03070; EC 7.4.2.8]
  BFX80_01440: signal recognition particle-docking protein FtsY [K03110]
  BFX80_17000: protein-export chaperone SecB [K03071]
  BFX80_01285: signal recognition particle protein [K03106; EC 3.6.5.4]
